Organism: Phialophora macrospora. Proteins placed by automatic annotation (unreviewed entries).

Member: glycogen(starch) synthase (EC 2.4.1.11). Genes: PV04_04710 (A0A0D2GA04)
  [(1->4)-alpha-D-glucosyl](n) + UDP-alpha-D-glucose = [(1->4)-alpha-D-glucosyl](n+1) + UDP + H(+) [RHEA:18549]
Other members. Genes: PV04_04038 (A0A0D2G850)

Pathway: glycogen biosynthesis (glycan biosynthesis) in Phialophora macrospora.
